GMP biosynthesis in Halalkalibacillus sediminis

Class: Purine metabolism. Proteins placed by automatic annotation (unreviewed entries).

Sub-pathway: GMP from XMP (L-Gln route)
Step 1 of 1: GMP synthase (glutamine-hydrolyzing) (EC 6.3.5.2). Genes: guaA (CEY16_04480, A0A2I0QXE5)
  XMP + L-glutamine + ATP + H2O = GMP + L-glutamate + AMP + diphosphate + 2 H(+) [RHEA:11680]
